Organism: Brassica napus
Source: MapMan bin assignment (PLAZA 5.0)

Genes assigned to this bin (25):
C08p43530, A07p18290, C04p56850, A04p21030, A10p32270, A02p21030, C03p64910, A06p28740, C02p21420, A02p13240, C06p39080, A06p14160, C03p31810, A03p01420, C02p34240, A03p26530, C05p16420, A07p32850, C02p01550, C03p01750, A07p42500, C09p73100, C04p24030, C04p21000, A09p60090

MapMan bin: Multi-process regulation > PEB protein-dependent signalling > regulatory protein (PEBP)
Identifier: 27.8.1
Parent bin: Multi-process regulation > PEB protein-dependent signalling
